Pathway: Pantothenate and CoA biosynthesis - Mammaliicoccus sciuri
KEGG pathway sscu00770
Organism: Mammaliicoccus sciuri (Prokaryotes > Bacteria > Bacilli > Mammaliicoccus)
Genes are placed on KEGG's reference pathway by orthology. The organism may not use every step.
Class: Metabolism > Metabolism of cofactors and vitamins

Pantothenate biosynthesis, valine/L-aspartate => pantothenate (module M00119, complete in this genome)
(1) L-Valine <=> 3-Methyl-2-oxobutanoic acid. L-Valine + 2-Oxoglutarate <=> 3-Methyl-2-oxobutanoic acid + L-Glutamate (R01214, EC 2.6.1.42). Catalysed by branched-chain amino acid aminotransferase: CEP64_07695, CEP64_11510.
(2) 3-Methyl-2-oxobutanoic acid => 2-Dehydropantoate. 5,10-Methylenetetrahydrofolate + 3-Methyl-2-oxobutanoic acid + H2O <=> Tetrahydrofolate + 2-Dehydropantoate (R01226, EC 2.1.2.11). Catalysed by 3-methyl-2-oxobutanoate hydroxymethyltransferase: panB (CEP64_10630).
(3) 2-Dehydropantoate <=> (R)-Pantoate. (R)-Pantoate + NADP+ <=> 2-Dehydropantoate + NADPH + H+ (R02472, EC 1.1.1.169). Catalysed by 2-dehydropantoate 2-reductase: CEP64_10635.
(4) New starting compound: L-Aspartate => beta-Alanine. L-Aspartate <=> beta-Alanine + CO2 (R00489, EC 4.1.1.11). Catalysed by aspartate 1-decarboxylase: CEP64_01160.
(5) (R)-Pantoate + beta-Alanine => Pantothenate. ATP + (R)-Pantoate + beta-Alanine <=> AMP + Diphosphate + Pantothenate (R02473, EC 6.3.2.1). Catalysed by pantoate--beta-alanine ligase: CEP64_10625.

Coenzyme A biosynthesis, pantothenate => CoA (module M00120, complete in this genome)
(1) Pantothenate => D-4'-Phosphopantothenate. ATP + Pantothenate <=> ADP + D-4'-Phosphopantothenate (R03018, EC 2.7.1.33). Catalysed by type I pantothenate kinase: CEP64_12310; type II pantothenate kinase: CEP64_02695.
(2) D-4'-Phosphopantothenate => (R)-4'-Phosphopantothenoyl-L-cysteine. CTP + D-4'-Phosphopantothenate + L-Cysteine <=> CMP + Diphosphate + (R)-4'-Phosphopantothenoyl-L-cysteine (R04231, EC 6.3.2.5). Catalysed by phosphopantothenoylcysteine decarboxylase / phosphopantothenate---cysteine ligase: coaBC (CEP64_07495).
(3) (R)-4'-Phosphopantothenoyl-L-cysteine => Pantetheine 4'-phosphate. (R)-4'-Phosphopantothenoyl-L-cysteine <=> Pantetheine 4'-phosphate + CO2 (R03269, EC 4.1.1.36). Catalysed by phosphopantothenoylcysteine decarboxylase / phosphopantothenate---cysteine ligase: coaBC.
(4) Pantetheine 4'-phosphate <=> Dephospho-CoA. ATP + Pantetheine 4'-phosphate <=> Diphosphate + Dephospho-CoA (R03035, EC 2.7.7.3). Catalysed by pantetheine-phosphate adenylyltransferase: CEP64_07840.
(5) Dephospho-CoA => CoA. ATP + Dephospho-CoA <=> ADP + CoA (R00130, EC 2.7.1.24). Catalysed by dephospho-CoA kinase: CEP64_04860.

Further reactions
- 3-Aminopropanal => beta-Alanine. 3-Aminopropanal + NAD+ + H2O <=> beta-Alanine + NADH + H+ (R00904, EC 1.2.1.3). Catalysed by aldehyde dehydrogenase (NAD+): CEP64_01055, CEP64_02765.
- CoA + Apo-[acyl-carrier protein] => Acyl-carrier protein + Adenosine 3',5'-bisphosphate. CoA + Apo-[acyl-carrier protein] <=> Adenosine 3',5'-bisphosphate + Acyl-carrier protein (R01625, EC 2.7.8.7). Catalysed by holo-[acyl-carrier protein] synthase: acpS (CEP64_02985).
- Pyruvate => (S)-2-Acetolactate. (S)-2-Acetolactate + CO2 <=> 2 Pyruvate (R00226, EC 2.2.1.6). Catalysed by acetolactate synthase I/II/III large subunit: ilvB (CEP64_03095); acetolactate synthase I/III small subunit: ilvN (CEP64_03090).
- (S)-2-Acetolactate => (R)-2,3-Dihydroxy-3-methylbutanoate. (R)-2,3-Dihydroxy-3-methylbutanoate + NADP+ <=> (S)-2-Acetolactate + NADPH + H+ (R04439, EC 1.1.1.86). Catalysed by ketol-acid reductoisomerase: CEP64_03085.
- (R)-2,3-Dihydroxy-3-methylbutanoate => 3-Methyl-2-oxobutanoic acid. (R)-2,3-Dihydroxy-3-methylbutanoate <=> 3-Methyl-2-oxobutanoic acid + H2O (R04441, EC 4.2.1.9). Catalysed by dihydroxy-acid dehydratase: ilvD (CEP64_03100).
- Pantetheine => Pantetheine 4'-phosphate. ATP + Pantetheine <=> ADP + Pantetheine 4'-phosphate (R02971, EC 2.7.1.33). Catalysed by type I pantothenate kinase: CEP64_12310; type II pantothenate kinase: CEP64_02695.
- N-((R)-Pantothenoyl)-L-cysteine => (R)-4'-Phosphopantothenoyl-L-cysteine. ATP + N-((R)-Pantothenoyl)-L-cysteine <=> ADP + (R)-4'-Phosphopantothenoyl-L-cysteine (R04391, EC 2.7.1.33). Catalysed by type I pantothenate kinase: CEP64_12310; type II pantothenate kinase: CEP64_02695.

Modules complete in this genome
- Valine/isoleucine biosynthesis, pyruvate => valine / 2-oxobutanoate => isoleucine (M00019)
- Pantothenate biosynthesis, valine/L-aspartate => pantothenate (M00119)
- Coenzyme A biosynthesis, pantothenate => CoA (M00120)
